Metabolic network metatlas_HumanGEM of Homo sapiens (Human): one group of reactions.

- (MAR08453): 2 dCDP <=> dCMP + dCTP [nucleus]. Genes: CMPK1
- (MAR07015): (1S,2R)-naphthalene 1,2-oxide => 1-naphthol [cytoplasm]
- (MAR07360): keratan sulfate I biosynthesis, precursor 25 + PAPS => H+ + keratan sulfate I biosynthesis, precursor 26 + PAP [Golgi apparatus]. Genes: CHST2 or CHST4 or CHST5 or CHST6
- (MAR01497): 2 H+ + lanosterol + 3 NADPH + 3 O2 => 4,4-dimethyl-5alpha-cholesta-8,14,24-trien-3beta-ol + formate + 4 H2O + 3 NADP+ [cytoplasm]. Genes: CYP4F8
- (MAR04388): H+ + NADH + pyruvate <=> L-lactate + NAD+ [cytoplasm]. Genes: LDHAL6A or LDHAL6B or LDHA or LDHB or LDHC or UEVLD
- (MAR04587): H+ + NADPH + oxalosuccinate <=> isocitrate + NADP+ [peroxisome]. Genes: IDH1 or IDH2
- (MAR02038): estrone 3-sulfate + H2O => estrone + H+ + sulfate [cytoplasm]. Genes: ARSD or ARSL or STS
- (MAR07399): H2O + keratan sulfate I, degradation product 19 => keratan sulfate I, degradation product 20 + N-acetylglucosamine [lysosome]. Genes: HEXA or HEXB or HEXD
- (MAR03487): (3S)-hydroxy-eicosa-cis,cis-11,14-dienoyl-CoA + NADP+ <=> 3-oxoeicosa-cis,cis-11,14-dienoyl-CoA + H+ + NADPH [endoplasmic reticulum]. Genes: ELOVL1
- (MAR04688): 4-aminobutanal + H2O + NAD+ => 4-aminobutyrate + 2 H+ + NADH [mitochondrion]. Genes: ALDH1B1 or ALDH3A2 or ALDH7A1 or ALDH9A1 or ALDH2
- (MAR12299): PAPS + tauroursodeoxycholate => H+ + PAP + Tauroursodeoxycholic acid 3-sulfate [cytoplasm]. Genes: SULT2A1
- (MAR06409): dihydrolipoamide + NAD+ <=> H+ + lipoamide + NADH [mitochondrion]. Genes: DLD and GCSH and GLDC and AMT
- (MAR02975): (11Z)-docosenoyl-CoA + AMP + PPi <=> ATP + cis-cetoleic acid + CoA [endoplasmic reticulum]. Genes: SLC27A2 or ACSL1 or ACSBG1 or ACSBG2 or ACSL3 or ACSL4 or ACSL5 or ACSL6 or MEIKIN
- (MAR03428): (5Z,8Z,11Z,14Z,17Z)-eicosapentaenoyl-CoA + 9 CoA + 4 FAD + 9 H2O + 9 NAD+ => 10 acetyl-CoA + 4 FADH2 + 9 H+ + 9 NADH [mitochondrion]. Genes: ACADM or HSD17B10 or HADH or ACAD9 or ACADVL or ACADL or HADHA or HADHB or ECHS1 or ACAA1 or ACAA2
- (MAR01792): 3beta-hydroxy-5-cholestenal + H2O + NADP+ <=> 3beta-hydroxy-5-cholestene-27-oate + 2 H+ + NADPH [mitochondrion]. Genes: CYP27A1
- (MAR03475): acetyl-CoA + H2O => acetate + CoA + H+ [peroxisome]. Genes: ACOT8
- (MAR00861): CMP-N-acetylneuraminate + lc4Cer => 3-isoLM1 + CMP [cytoplasm]. Genes: ST3GAL4 or ST3GAL3
- (MAR07103): 1,2-dibromoethane + GSH => glutathione episulfonium ion + 2 H+ + 2 hydrobromic acid [cytoplasm]. Genes: GSTA1 or GSTA3 or GSTT2 or GSTA2 or GSTA4 or GSTA5 or GSTK1 or GSTM1 or GSTM2 or GSTM3 or GSTM4 or GSTM5 or GSTO1 or GSTO2 or GSTP1 or GSTT2B or MGST1 or MGST2 or MGST3
- (MAR03179): (2E)-heptadecenoyl-CoA + H2O => 3-hydroxyheptadecanoyl-CoA [mitochondrion]. Genes: HADHA and ECHS1 and EHHADH
- (MAR11018): aspartate + glutamate <=> H2O + Aspartyl-Glutamate [cytoplasm]
- (MAR11222): aspartate + glycine + tryptophan <=> 2 H2O + Tryptophanyl-Glycyl-Aspartate [cytoplasm]
- (MAR01422): 10-hydroperoxy-H4-neuroprostane + ascorbate <=> 10-hydroxy-E4-neuroprostane + dehydroascorbic acid + H2O [cytoplasm]
- (MAR02378): H+ + NADPH + trans-2-cis,cis,cis-8,11,14-eicosatetraenoyl-CoA => dihomo-gamma-linolenoyl-CoA + NADP+ [cytoplasm]. Genes: TECRL or TECR
- (MAR01468): dimethylallyl-PP <=> isopentenyl-pPP [peroxisome]. Genes: IDI1 or IDI2
- (MAR08836): 1D-myo-inositol-bisdiphosphate-tetrakisphosphate + 2 H2O => 1D-myo-inositol-1,3,4,5,6-pentakisphosphate + H+ + Pi + PPi [nucleus]. Genes: IP6K1 or IP6K2 or IP6K3 or PPIP5K1 or PPIP5K2
- (MAR08986): H2O + pantetheine => cysteamine + pantothenate [extracellular region]
- (MAR07106): 3 H+ + S-(formylmethyl)glutathione => S-(2-hydroxyethyl)glutathione [cytoplasm]
- (MAR03223): H2O + trans,cis-2,11-eicosadienoyl-CoA => 3(S)-hydroxy-11-cis-eicosenoyl-CoA [mitochondrion]. Genes: HADHA and ECHS1 and EHHADH
- (MAR03592): cholesterol-ester-6,9,12,15,18-tetraco + H2O => (6Z,9Z,12Z,15Z,18Z)-TPA + cholesterol + H+ [lysosome]. Genes: CEL or LIPA
- (MAR03565): cholesterol-ester-heneico + H2O => cholesterol + H+ + henicosanoic acid [lysosome]. Genes: CEL or LIPA
- (MAR03591): cholesterol-ester-9,12,15,18-tetraco + H2O => (9Z,12Z,15Z,18Z)-TTA + cholesterol + H+ [lysosome]. Genes: CEL or LIPA
- (MAR01317): 11-dehydro-thromboxane B2 + H+ + NADH <=> NAD+ + thromboxane B2 [cytoplasm]
- (MAR01005): CoA + H2O + hexacosanoyl-CoA + NAD+ + O2 => acetyl-CoA + H+ + H2O2 + NADH + tetracosanoyl-CoA [peroxisome]. Genes: (ACOX1 and HSD17B4 and ACAA1) or (ACOX1 and EHHADH and ACAA1)
- (MAR03616): 3(S)-hydroxy-cis-15-tetracosaenoyl-CoA <=> H2O + trans,cis-2,15-tetracosadienoyl-CoA [endoplasmic reticulum]. Genes: ELOVL1
- (MAR00280): H2O + nonadecanoyl-CoA => CoA + H+ + nonadecylic acid [cytoplasm]. Genes: ACOT1 or ACOT2 or ACOT4 or ACOT6 or BAAT or ACOT7
- (MAR02001): cortisol + H+ + 2 NADPH + O2 => 11beta-hydroxyandrost-4-ene-3,17-dione + acetate + 2 H2O + 2 NADP+ [endoplasmic reticulum]. Genes: BCO2 or CYP11B1 or CYP11B2 or CYP17A1
- (MAR07741): H+ + NADP+ + 2 reduced ferredoxin <=> NADPH + 2 oxidized ferredoxin [mitochondrion]. Genes: FDXR
- (MAR01343): glycerol + H+ + prostaglandin E2 <=> H2O + prostaglandin-PGE2-3-glyceryl ester [cytoplasm]
- (MAR07747): ADP + glucose => AMP + glucose-6-phosphate + H+ [cytoplasm]. Genes: ADPGK
- (MAR11048): glutamate + isoleucine + lysine <=> 2 H2O + Glutamyl-Isoleucyl-Lysine [cytoplasm]
- (MAR04619): CDP + thioredoxin => dCDP + H2O + oxidized thioredoxin [cytoplasm]. Genes: (RRM1 and RRM2B and RRM2 and TXN2) or (RRM1 and RRM2B and RRM2 and TXN)
- (MAR07287): (alpha-D-Glucosyl)2-(alpha-D-mannosyl)8-beta-D-mannosyl-diacetylchitobiosyl-L-asparagine (protein) + H2O => (alpha-D-Glucosyl)-(alpha-D-mannosyl)8-beta-D-mannosyl-diacetylchitobiosyl-L-asparagine (protein) + glucose [endoplasmic reticulum]. Genes: GANAB
- (MAR04083): adenosine + ATP => ADP + AMP + H+ [mitochondrion]. Genes: ADK or DCK
- (MAR01332): H2O + prostaglandin J2 <=> prostaglandin D2 [cytoplasm]
- (MAR04118): GSSG + H+ + NADPH => 2 GSH + NADP+ [cytoplasm]. Genes: GSR
- (MAR01808): H+ + NADH + ubiquinone => NAD+ + ubiquinol [cytoplasm]. Genes: TXNRD1
- (MAR02399): 3(S)-hydroxy-tetracosa-12,15,18,21-all-cis-tetraenoyl-CoA => 2-trans-9,12,15,18-all-cis-tetracosapentaenoyl-CoA + H2O [cytoplasm]. Genes: HACD1 or HACD2 or HACD3 or HACD4 or HIGD2A
- (MAR11161): glutamine + threonine + tyrosine <=> 2 H2O + Threonyl-Glutaminyl-Tyrosine [cytoplasm]
- (MAR07135): H2O + selenocystathionine => selenohomocysteine + serine [cytoplasm]. Genes: CBS
- (MAR07563): chondroitin sulfate E (GalNAc4,6diS-GlcA), degradation product 4 + 3 H2O => chondroitin sulfate E (GalNAc4,6diS-GlcA), degradation product 7 + 2 H+ + N-acetylgalactosamine + 2 sulfate [lysosome]. Genes: HEXA or HEXB or HEXD
- (MAR04775): D-tagatose-6-phosphate + ITP <=> H+ + IDP + tagatose-1,6-bisphosphate [cytoplasm]. Genes: PFKL or PFKM or PFKP
- (MAR08583): 8 H2O + starch structure 1 => 8 glucose + starch structure 2 [extracellular region]. Genes: MGAM
- (MAR04088): NADPH + O2 + Dibenzo[A,L]Pyrene-11,12-Diol => H+ + H2O + NADP+ + Dibenzo[A,L]Pyrene-11,12-Diol-13,14-Epoxide [cytoplasm]
- (MAR03708): cholesterol-ester-9-eicose + H2O => 9-eicosenoic acid + cholesterol + H+ [endoplasmic reticulum]. Genes: CEL or LIPA
- (MAR03795): 2-methyl-3-oxopropanoate + CoA + NAD+ => CO2 + NADH + propanoyl-CoA [mitochondrion]. Genes: ALDH6A1
- (MAR00331): AMP + PPi + tetracosanoyl-CoA <=> ATP + CoA + lignocerate [cytoplasm]. Genes: SLC27A2 or ACSL1 or ACSBG1 or ACSBG2 or ACSL3 or ACSL4 or ACSL5 or ACSL6 or MEIKIN
- (MAR06759): 3,4-dihydroxyphenylacetaldehyde + dopamine <=> H2O + norlaudanosoline [cytoplasm]
- (MAR04010): AMP + H2O => adenosine + Pi [cytoplasm]. Genes: NT5C or NT5M or NT5C1A or NT5C1B or NT5C3A or NT5C3B or NT5C2 or NT5E or NT5C1B-RDH14 or ACP3 or RBAK
- (MAR02330): H+ + NADPH + trans,cis-2,15-tetracosadienoyl-CoA => (15Z)-tetracosenoyl-CoA + NADP+ [cytoplasm]. Genes: TECRL or TECR
- (MAR03833): 1-pyrroline-5-carboxylate + 2 H+ + NADPH => NADP+ + proline [cytoplasm]. Genes: LEFTY1 or PYCR1 or PYCR2 or PYCR3
- (MAR04041): 7,12-dimethylbenz[a]anthracene + H+ + NADPH + O2 => H2O + NADP+ + 7,12-Dimethylbenz[A]Anthracene-3,4-Oxide [endoplasmic reticulum]. Genes: CYP2C9 or CYP2E1 or CYP3A7 or CYP19A1 or CYP1A1 or CYP1A2 or CYP1B1 or CYP2A6 or CYP2A7 or CYP2A13 or CYP2B6 or CYP2C8 or CYP2C18 or CYP2D6 or CYP2F1 or CYP2J2 or CYP2S1 or CYP3A43 or CYP3A4 or CYP3A5 or CYP4B1 or CYP4F8 or CYP4F11 or CYP4F12 or CYP4X1 or CYP4Z1
- (MAR03248): ceramide pool + UDP-galactose => D-galactosyl-N-acylsphingosine + H+ + UDP [extracellular region]
- (MAR08388): dolichyl-phosphate-D-mannose + memgacpail heparan sulfate => dolichyl-phosphate + H+ + m2emgacpail heparan sulfate [endoplasmic reticulum]. Genes: PIGB
- (MAR07448): keratan sulfate II biosynthesis, precursor 6 + UDP-galactose => H+ + keratan sulfate II biosynthesis, precursor 7 + UDP [Golgi apparatus]. Genes: B4GALT1 or B4GALT2 or B4GALT3 or B4GALT5
- (MAR00623): PC-LD pool + serine => choline + PS-LD pool [cytoplasm]. Genes: PTDSS1
- (MAR07880): dIMP + H2O => deoxyinosine + Pi [cytoplasm]. Genes: NT5C
- (MAR04486): glucose + ITP => glucose-6-phosphate + H+ + IDP [cytoplasm]. Genes: HKDC1 or HK1 or HK2 or HK3
- (MAR06646): H2O + NAD+ + retinal => 2 H+ + NADH + retinoate [cytoplasm]. Genes: ALDH1A1 or ALDH1A2
- (MAR03618): H+ + malonyl-CoA + palmitoleoyl-CoA => CO2 + CoA + 3-Oxo-Cis-9-Octadecenoyl Coenzyme A [cytoplasm]. Genes: ELOVL2 or ELOVL5 or ELOVL6 or ELOVL4
- (MAR08464): CDP + GDP <=> CMP + GTP [nucleus]. Genes: CMPK1
- (MAR11025): 2 aspartate + methionine <=> 2 H2O + Aspartyl-Methionyl-Aspartate [cytoplasm]
- (MAR08555): arachidonate + H+ + NADPH + O2 => 18-hydroxy-arachidonate + H2O + NADP+ [endoplasmic reticulum]. Genes: CYP4F8
- (MAR02920): CoA + hexacosenoylcarnitine <=> hexacosenoyl-CoA + L-carnitine [endoplasmic reticulum]. Genes: CRAT
- (MAR03990): 12-oxo-10,11-dihydro-20-COOH-LTB4 + NADP+ <=> 12-oxo-20-carboxy-LTB4 + H+ + NADPH [mitochondrion]. Genes: DHRS4
- (MAR12856): H+ + NADPH + O2 + thiomethyl-conjugate-acetaminophen => H2O + NADP+ + thiomethyl-sulphoxide-conjugate-acetaminophen [endoplasmic reticulum]
- (MAR08367): ITP + N-acetylgalactosamine => H+ + IDP + N-acetylgalactosamine-1-phosphate [cytoplasm]
- (MAR07205): Gal2-Xyl-L-Ser-[protein] + UDP-glucuronate => 3-beta-D-glucuronosyl-3-beta-D-galactosyl-4-beta-D-galactosyl-O-beta-D-xylosylprotein + H+ + UDP [Golgi apparatus]. Genes: B3GAT1 or B3GAT2 or B3GAT3
- (MAR01924): cholesterol + STAR => cholesterol-STAR [cytoplasm]. Genes: STARD4 or STAR or STARD10 or STARD13 or STARD5 or STARD6 or STARD7 or STARD8 or STARD9
- (MAR01254): 20-CoA-20-oxo-LTB4 + O2 => (18E)-20-oxo-20-CoA-LTB4 + H2O2 [peroxisome]. Genes: ACOX1 or ACOX3
- (MAR05025): CoA + decanoyl-CoA + H2O + NAD+ + O2 => acetyl-CoA + H+ + H2O2 + NADH + octanoyl-CoA [peroxisome]. Genes: ACOX1 and HSD17B4 and EHHADH and ACAA1
- (MAR05327): CoA + H2O + NAD+ + O2 + palmitoyl-CoA => acetyl-CoA + H+ + H2O2 + myristoyl-CoA + NADH [peroxisome]. Genes: ACOX1 and HSD17B4 and EHHADH and ACAA1
- (MAR01093): 5,6-epoxytetraene + H2O + NADP+ <=> H+ + leukotriene A4 + NADPH + O2 [cytoplasm]. Genes: ALOX12 or ALOX5
- (MAR05337): GSH + urocanate <=> S-[2-carboxy-1-(1H-imidazol-4-yl)ethyl]glutathione [cytoplasm]. Genes: ARID4B or COX10 or DHDDS or TYW2 or UBIAD1
- (MAR02016): 5alpha-androstane-3,17-dione + H+ + NADH => androsterone + NAD+ [cytoplasm]. Genes: AKR1C1 or AKR1C4 or AKR1C3 or AKR1C2
- (MAR05395): glycogenin + 8 UDP-glucose => glycogenin G8 + 8 H+ + 8 UDP [cytoplasm]. Genes: GYG2 or GYG1
- (MAR00627): H+ + PS-LD pool => CO2 + PE-LD pool [cytoplasm]. Genes: PISD
- (MAR04554): 6-hydroxy-1,2,3,4-tetrahydro-beta-carboline + H2O <=> formaldehyde + serotonin [cytoplasm]
- (MAR00511): (8Z,11Z)-eicosadienoyl-CoA + sn-glycerol-3-phosphate => 1-acylglycerol-3P-8,11-eico + CoA [cytoplasm]. Genes: GPAT2 or GPAT3 or GPAM or GPAT4
- (MAR11178): H2O + Tryptophanyl-Glycyl-Phenylalanine <=> tryptophan + Glycyl-Phenylalanine [cytoplasm]
- (MAR04163): 6-[(1S,2R)-1,2-dihydroxy-3-triphosphooxypropyl]-7,8-dihydropterin => 6-pyruvoyltetrahydropterin + triphosphate [cytoplasm]. Genes: PTS
- (MAR03667): (6Z,9Z,12Z,15Z,18Z,21Z)-tetracosahexaenoyl-CoA + cholesterol => cholesterol-ester-6,9,12,15,18,21-tetra + CoA [endoplasmic reticulum]. Genes: SOAT1 or SOAT2
- (MAR01724): 4-hydroxyphenyllactate => 4-coumarate + H2O [mitochondrion]
- (MAR03937): formylglutathione + H2O => formate + GSH + H+ [cytoplasm]. Genes: ESD
- (MAR01751): 3alpha,7alpha,24(S)-trihydroxy-5beta-cholestan-27-al + NADPH + O2 => 3,7,24THCA + H2O + NADP+ [mitochondrion]. Genes: CYP27A1
- (MAR08693): n2m2masn + UDP-N-acetylglucosamine => H+ + n3m2masn + UDP [Golgi apparatus]. Genes: MGAT4A or MGAT4B or MGAT4C
- (MAR01203): 5-oxo-12(S)-hydroxy-eicosa-(8E,10E,14Z)-trienoyl-CoA + AMP + PPi <=> 6,7-dihydro-5-oxo-12-epi-LTB4 + ATP + CoA [peroxisome]. Genes: SLC27A2 or ACSL1 or ACSBG1 or ACSBG2 or ACSL3 or ACSL4 or ACSL5 or ACSL6 or MEIKIN
- (MAR05280): [apotransferin] + 697 ATP + 1394 H2O => 697 ADP + 61 alanine + 27 arginine + 34 asparagine + 45 aspartate + 40 cysteine + 42 glutamate + 17 glutamine + 52 glycine + 699 H+ + 19 histidine + 15 isoleucine + 65 leucine + 58 lysine + 10 methionine + 28 phenylalanine + 697 Pi + 32 proline + 41 serine + 30 threonine + 8 tryptophan + 26 tyrosine + 48 valine [lysosome]. Genes: CTSA or CTSB or CTSC or CTSD or CTSE or CTSF or CTSG or CTSH or CTSK or CTSL or CTSV or CTSO or CTSW or CTSZ or LGMN or NAPSA or TPP1 or CTSS
- (MAR02711): CoA + octadecatrienoylcarnitine <=> L-carnitine + linolenoyl-CoA [cytoplasm]. Genes: CPT1C or CPT1A or CPT1B
- (MAR07459): 2 H2O + keratan sulfate II (core 2-linked), degradation product 3 => H+ + keratan sulfate II (core 2-linked), degradation product 5 + N-acetylglucosamine + sulfate [lysosome]. Genes: HEXA or HEXB or HEXD
- (MAR06960): acetyl-CoA + N1-acetylspermidine <=> CoA + H+ + N1,N8-diacetylspermidine [cytoplasm]
- (MAR03296): 2-trans-4-cis-decadienoyl-CoA + H+ + NADH => NAD+ + trans-3-decenoyl-CoA [mitochondrion]. Genes: DECR2 or DECR1
- (MAR06784): 4-coumarate + ATP + CoA => 4-coumaroyl-CoA + AMP + PPi [cytoplasm]
- (MAR01220): 3(S),8(S)-dihydroxy-(6E,10Z)-hexadecadienoate + NAD+ <=> 3-oxo-8(S)-hydroxy-hexadeca-(6E,10Z)-dienoate + H+ + NADH [mitochondrion]. Genes: HADHA and HSD17B10 and HADH
- (MAR00544): 10,13,16-docosatrienoyl-CoA + sn-glycerol-3-phosphate => 1-acylglycerol-3P-10,13,16-docosa + CoA [cytoplasm]. Genes: GPAT2 or GPAT3 or GPAM or GPAT4
- (MAR03774): 3alpha,7alpha,12alpha-trihydroxy-5beta-cholestan-27-al + H2O <=> 5beta-cholestane-3alpha,7alpha,12alpha,27,27-pentaol [cytoplasm]
- (MAR02908): CoA + tricosanoylcarnitine <=> L-carnitine + tricosanoyl-CoA [endoplasmic reticulum]. Genes: CRAT
- (MAR01096): H+ + leukotriene A4 + NADPH + O2 => 5,6-epoxytetraene + H2O + NADP+ [nucleus]. Genes: ALOX12 or ALOX5
- (MAR00915): H+ + PAP + psychosine sulfate <=> PAPS + psychosine [cytoplasm]. Genes: GAL3ST1
- (MAR04437): histidine => H+ + NH3 + urocanate [cytoplasm]. Genes: HAL
- (MAR12763): H+ + NADPH + O2 + Losartan => H2O + NADP+ + Losartan-M2 [endoplasmic reticulum]. Genes: CYP2C9 or CYP3A4
- (MAR04296): ethanolamine-phosphate + H2O => acetaldehyde + H+ + NH3 + Pi [cytoplasm]. Genes: ETNPPL
- (MAR03265): monodehydroascorbate => dehydroascorbic acid + H+ [cytoplasm]
- (MAR07049): 2-bromophenol <=> bromobenzene-2,3-oxide [cytoplasm]
- (MAR00039): 1,3-diaminopropane + H2O + O2 => 3-amino-propanal + H2O2 + NH4+ [cytoplasm]. Genes: AOC1 or AOC2 or AOC3
- (MAR01928): 22beta-hydroxycholesterol + H+ + NADPH + O2 => 20alpha,22beta dihydroxycholesterol + H2O + NADP+ [mitochondrion]. Genes: CYP11A1
- (MAR03857): (R)-S-lactoylglutathione + H2O => D-lactate + GSH + H+ [cytoplasm]. Genes: HAGH or HAGHL
- (MAR03894): 5(S)-HETE + NADP+ <=> 5-oxo-ETE + H+ + NADPH [mitochondrion]. Genes: DHRS4
- (MAR03868): GSSG + H+ + NADH => 2 GSH + NAD+ [cytoplasm]. Genes: GSR
- (MAR00953): 11,12-EET + H2O => 11,12-DHET [cytoplasm]. Genes: EPHX1 or EPHX2
- (MAR01301): 16e-18-oxo-18-CoA-dinor-LTE4 + CoA + H2O => acetyl-CoA + 5 H+ + omega-COOH-tetranor-LTE3-CoA [peroxisome]. Genes: MYO5B and ACAA1
- (MAR03703): cholesterol-ester-6,9-octa + H2O => (6Z,9Z)-octadecadienoic acid + cholesterol + H+ [endoplasmic reticulum]. Genes: CEL or LIPA
- (MAR03233): 3-oxo-7-hexadecenoyl-CoA + CoA => 5-tetradecenoyl-CoA + acetyl-CoA [mitochondrion]. Genes: HADHA and HADHB and ACAA2
- (MAR00724): [ACP] + H+ + palmitolate <=> H2O + Cis-Hexadec-9-Enoyl-[Acyl-Carrier Protein] (N-C16:1) [cytoplasm]. Genes: OLAH
- (MAR06720): 2 H+ + kynurenine + UDP-glucuronate => 3-hydroxykynurenine-O-beta-D-glucoside + UDP [cytoplasm]
- (MAR12239): glycochenodeoxycholate + PAPS => H+ + PAP + Glycochenodeoxycholic acid 3-sulfate [cytoplasm]. Genes: SULT2A1
- (MAR12073): GT1b + H2O => GD1b + N-acetylneuraminate [extracellular region]. Genes: NEU3
- (MAR11012): asparagine + cysteine + phenylalanine <=> 2 H2O + Asparaginyl-Phenylalanyl-Cysteine [cytoplasm]
- (MAR02794): (9E)-tetradecenoyl-CoA + L-carnitine <=> CoA + tetradecenoylcarnitine(5) [endoplasmic reticulum]. Genes: CRAT
- (MAR01839): H+ + lithocholate + NADPH + O2 => 3alpha,12alpha-dihydroxy-5beta-cholanate + H2O + NADP+ [cytoplasm]. Genes: CYP8B1
- (MAR04682): H2O + O2 + phenethylamine => H+ + H2O2 + NH3 + phenylacetaldehyde [cytoplasm]. Genes: MAOB or AOC1 or AOC2 or AOC3 or MAOA
- (MAR01706): 3alpha,7alpha-dihydroxy-5beta-cholest-24-enoyl-CoA + H2O => (24R,25R)3alpha,7alpha,24-trihydroxy-5beta-cholestanoyl-CoA [peroxisome]. Genes: HSD17B4 and EHHADH and ACAA1
- (MAR02945): 5-tetradecenoyl-CoA + AMP + PPi <=> ATP + CoA + physeteric acid [endoplasmic reticulum]. Genes: SLC27A2 or ACSL1 or ACSBG1 or ACSBG2 or ACSL3 or ACSL4 or ACSL5 or ACSL6 or MEIKIN
- (MAR08245): H2O + SM pool => sphingosylphosphorylcholine + fatty acid pool [cytoplasm]
- (MAR02808): cis,cis-palmito-7,10-dienoyl-CoA + FAD <=> FADH2 + trans,cis,cis-2,7,10-hexadecatrienoyl-CoA [peroxisome]. Genes: ACOX1 or ACOX3
- (MAR08067): 3-sulfopyruvate + glutamate <=> AKG + L-cysteate [mitochondrion]. Genes: GOT2
- (MAR00543): (13Z,16Z)-docosadienoyl-CoA + sn-glycerol-3-phosphate => 1-acylglycerol-3P-13,16-docosa + CoA [cytoplasm]. Genes: GPAT2 or GPAT3 or GPAM or GPAT4
- (MAR05174): 1425 ATP + 32 glycyl-tRNA(gly) + 1426 H2O + 34 L-alanyl-tRNA(ala) + 22 L-arginyl-tRNA(arg) + 20 L-asparaginyl-tRNA(asn) + 22 L-aspartyl-tRNA(asp) + 10 L-cysteinyl-tRNA(cys) + 13 L-glutaminyl-tRNA(gln) + 31 L-glutamyl-tRNA(glu) + 16 L-histidyl-tRNA(his) + 25 L-isoleucyl-tRNA(ile) + 38 L-leucyl-tRNA(leu) + 35 L-lysyl-tRNA(lys) + 7 L-methionyl-tRNA(met) + 21 L-phenylalanyl-tRNA(phe) + 20 L-prolyl-tRNA(pro) + 43 L-seryl-tRNA(ser) + 25 L-threonyl-tRNA(thr) + 9 L-tryptophanyl-tRNA(trp) + 17 L-tyrosyl-tRNA(tyr) + 35 L-valyl-tRNA(val) => 1425 ADP + 1904 H+ + LPL + 1425 Pi + 34 tRNA(ala) + 22 tRNA(arg) + 20 tRNA(asn) + 22 tRNA(asp) + 10 tRNA(cys) + 13 tRNA(gln) + 31 tRNA(glu) + 32 tRNA(gly) + 16 tRNA(his) + 25 tRNA(ile) + 38 tRNA(leu) + 35 tRNA(lys) + 7 tRNA(met) + 21 tRNA(phe) + 20 tRNA(pro) + 43 tRNA(ser) + 25 tRNA(thr) + 9 tRNA(trp) + 17 tRNA(tyr) + 35 tRNA(val) [cytoplasm]
- (MAR02993): 9-cis-retinal + H+ + NADPH + O2 => 4-OH-retinal + H2O + NADP+ [cytoplasm]
- (MAR07379): H2O + keratan sulfate I, degradation product 4 => H+ + keratan sulfate I, degradation product 5 + sulfate [lysosome]. Genes: GLB1 and GALNS and NEU1 and CTSA
- (MAR00242): (10Z)-heptadecenoyl-CoA + H2O => (10Z)-heptadecenoic acid + CoA + H+ [cytoplasm]. Genes: ACOT1 or ACOT2 or ACOT4 or ACOT6 or BAAT or ACOT7
- (MAR04128): UDP-galactose <=> UDP-glucose [cytoplasm]. Genes: GALE
- (MAR02451): 1-hydroperoxy-8-carboxyoctyl-3,4-epoxynon-(2E)-enyl-ether <=> 4-oxo-2-nonenal + azelaic acid + 3 H+ [cytoplasm]
- (MAR03911): H+ + NADH + taurine => H2O + hypotaurine + NAD+ [cytoplasm]
- (MAR03122): (2E)-hexadecenoyl-CoA + H2O => (S)-3-hydroxyhexadecanoyl-CoA [mitochondrion]. Genes: HADHA and ECHS1 and EHHADH
- (MAR11101): glutamine + lysine + phenylalanine <=> 2 H2O + Lysyl-Glutaminyl-Phenylalanine [cytoplasm]
- (MAR08432): FAD + sarcosine + THF => 5,10-methylene-THF + FADH2 + glycine [mitochondrion]. Genes: SARDH
- (MAR03908): cysteine + O2 => 3-sulfinoalanine + 2 H+ [cytoplasm]. Genes: CDO1
- (MAR02996): AMP + arachidonyl-CoA + PPi <=> arachidonate + ATP + CoA [endoplasmic reticulum]. Genes: SLC27A2 or ACSL1 or ACSBG1 or ACSBG2 or ACSL3 or ACSL4 or ACSL5 or ACSL6 or MEIKIN
- (MAR08465): 2 CDP <=> CMP + CTP [cytoplasm]. Genes: CMPK1
- (MAR07167): H2O + S-farnesyl-protein => [protein C terminal]-S-farnesyl-L-cysteine + protein N terminal [cytoplasm]. Genes: ZMPSTE24
- (MAR02944): AMP + myristoyl-CoA + PPi <=> ATP + CoA + myristic acid [endoplasmic reticulum]. Genes: SLC27A2 or ACSL1 or ACSBG1 or ACSBG2 or ACSL3 or ACSL4 or ACSL5 or ACSL6 or MEIKIN
- (MAR06903): 4-hydroxybenzoate + all-trans-decaprenyl-diphosphate => 3-decaprenyl-4-hydroxybenzoate + PPi [mitochondrion]. Genes: COQ2
- (MAR04067): O2 + pyridoxine-phosphate => H2O2 + pyridoxal-phosphate [cytoplasm]. Genes: PNPO
- (MAR02088): 17beta-estradiol-3,4-semiquinone + 2 H2O <=> 4-hydroxy-17beta-estradiol + H2O2 [cytoplasm]. Genes: PRDX6 or EPX or LPO or MPO or TPO
- (MAR00931): arachidonate + H+ + NADPH + O2 => 7-HETE + H2O + NADP+ [cytoplasm]. Genes: CYP2C9 or CYP2E1 or CYP3A7 or CYP19A1 or CYP1A1 or CYP1A2 or CYP1B1 or CYP2A6 or CYP2A7 or CYP2A13 or CYP2B6 or CYP2C8 or CYP2C18 or CYP2C19 or CYP2D6 or CYP2F1 or CYP2J2 or CYP2S1 or CYP2U1 or CYP3A43 or CYP3A4 or CYP3A5 or CYP4B1 or CYP4F8 or CYP4F11 or CYP4F12 or CYP4X1 or CYP4Z1 or CYP3A7-CYP3A51P
- (MAR03028): CoA + malonyl-carnitin <=> L-carnitine + malonyl-CoA [peroxisome]. Genes: CPT1C or CPT1A or CPT1B
- (MAR12462): UDP-glucuronate + acetaminophen/paracetamol => H+ + UDP + Acetaminophen glucuronide [endoplasmic reticulum]. Genes: UGT1A1 or UGT1A6 or UGT1A9
- (MAR03055): (9Z,12Z,15Z,18Z)-tetracosatetraenoyl-CoA + 11 CoA + 11 H2O + 11 NAD+ + 11 O2 => 12 acetyl-CoA + 3 H+ + 11 H2O2 + 11 NADH [peroxisome]
- (MAR00082): G00077 + UDP-galactose => H+ + UDP + I-Antigen [Golgi apparatus]. Genes: B3GNT3
- (MAR02796): (7Z)-tetradecenoyl-CoA + L-carnitine <=> CoA + tetradecenoylcarnitine(7) [endoplasmic reticulum]. Genes: CRAT
- (MAR03391): dopamine + H2O2 => dopamine-O-quinone + 2 H2O [lysosome]. Genes: PRDX6 or MPO
- (MAR01335): delta-12-prostaglandin J2 + H2O <=> prostaglandin D2 [endoplasmic reticulum]
- (MAR04371): 1,3-bisphospho-D-glycerate => 2,3-bisphospho-D-glycerate + H+ [cytoplasm]. Genes: PGAM1 or PGAM2 or PGAM4 or BPGM
- (MAR07344): keratan sulfate I biosynthesis, precursor 9 + UDP-N-acetylglucosamine => H+ + keratan sulfate I biosynthesis, precursor 10 + UDP [Golgi apparatus]. Genes: B3GNT2 or B3GNT3 or B3GNT4 or B3GNT7 or B3GNT8 or B4GAT1 or QTGAL
- (MAR07211): heparan sulfate, precursor 4 + UDP-N-acetylglucosamine => H+ + heparan sulfate, precursor 5 + UDP [Golgi apparatus]. Genes: (EXT1 and EXT2) or EXTL1 or EXTL3
- (MAR02979): AMP + hexacosanoyl-CoA + PPi <=> ATP + cerotic acid + CoA [endoplasmic reticulum]. Genes: SLC27A2 or ACSL1 or ACSBG1 or ACSBG2 or ACSL3 or ACSL4 or ACSL5 or ACSL6 or MEIKIN
- (MAR12549): SAM + cerivastatin-M23-glucuronide => glucuronate + H+ + SAH + cerivastatin-M31 [endoplasmic reticulum]
- (MAR00636): ATP + choline => ADP + H+ + phosphocholine [cytoplasm]. Genes: CHKA or CHKB
- (MAR07938): 2 17alpha-hydroxyprogesterone + 2 H+ + 2 NADPH + O2 => 2 4-androstene-3,17-dione + 2 acetaldehyde + 2 H2O + 2 NADP+ [endoplasmic reticulum]. Genes: CYP17A1
- (MAR08078): H2O + OAA + propanoyl-CoA => 2-methylcitrate + CoA + H+ [cytoplasm]
- (MAR05368): 3,6,9,12-Octadecatetraenoyl Coenzyme A => 2,6,9,12-Octadecatetraenoyl Coenzyme A [peroxisome]. Genes: EHHADH or ECI2
- (MAR02860): 7alpha-hydroxycholest-4-en-3-one + H+ + NADH <=> 7alpha-hydroxycholesterol + NAD+ [cytoplasm]
- (MAR00594): 1-acylglycerol-3P-bile-PC pool + acyl-CoA-bile-PC pool => CoA + phosphatidate-bile-PC pool [cytoplasm]. Genes: ABHD5 or LCLAT1 or MBOAT2 or AGPAT1 or AGPAT2 or AGPAT3 or AGPAT4 or AGPAT5 or MBOAT1
- (MAR00492): pentadecanoyl-CoA + sn-glycerol-3-phosphate => 1-acylglycerol-3P-pentade + CoA [cytoplasm]. Genes: GPAT2 or GPAT3 or GPAM or GPAT4
- (MAR07133): alanine + H+ + pyridoxal-phosphate + selenide <=> pyridoxine-phosphate + selenocysteine [cytoplasm]. Genes: SCLY
- (MAR05017): H+ + NADPH + 2,4,7-Decatrienoyl Coenzyme A => NADP+ + 3,7-Decadienoyl Coenzyme A [peroxisome]. Genes: DECR2
- (MAR11042): glutamate + glutamine + proline <=> 2 H2O + Glutaminyl-Prolyl-Glutamate [cytoplasm]
- (MAR07713): AMP + H2O => adenosine + Pi [lysosome]. Genes: NT5C or NT5M or NT5C1A or NT5C1B or NT5C3A or NT5C3B or NT5C2 or NT5E or NT5C1B-RDH14
- (MAR02610): CoA + tetradecanoylcarnitine <=> L-carnitine + myristoyl-CoA [mitochondrion]. Genes: CPT2 or CRAT
- (MAR10034): 0.0004 (10Z)-heptadecenoic acid + 0.0004 (11Z,14Z)-eicosadienoic acid + 0.0004 (11Z,14Z,17Z)-eicosatrienoic acid + 0.0004 (13Z)-eicosenoic acid + 0.0004 (13Z)-octadecenoic acid + 0.0004 (13Z,16Z)-docosadienoic acid + 0.0038 (4Z,7Z,10Z,13Z,16Z)-DPA + 0.0004 (6Z,9Z)-octadecadienoic acid + 0.0004 (6Z,9Z,12Z,15Z,18Z)-TPA + 0.0004 (6Z,9Z,12Z,15Z,18Z,21Z)-THA + 0.0004 (7Z)-octadecenoic acid + 0.0004 (7Z)-tetradecenoic acid + 0.0004 (9E)-tetradecenoic acid + 0.0004 (9Z,12Z,15Z,18Z)-TTA + 0.0004 (9Z,12Z,15Z,18Z,21Z)-TPA + 0.0004 10,13,16,19-docosatetraenoic acid + 0.0004 10,13,16-docosatriynoic acid + 0.0004 12,15,18,21-tetracosatetraenoic acid + 0.0004 13,16,19-docosatrienoic acid + 0.0004 7-palmitoleic acid + 0.0004 8,11-eicosadienoic acid + 0.0004 9-eicosenoic acid + 0.0004 9-heptadecylenic acid + 0.0014 adrenic acid + 0.1083 arachidonate + 0.0004 behenic acid + 0.0004 cerotic acid + 0.0004 cis-cetoleic acid + 0.0004 cis-erucic acid + 0.0004 cis-gondoic acid + 0.025 cis-vaccenic acid + 0.0278 DHA + 0.0215 dihomo-gamma-linolenate + 0.0059 DPA + 0.0004 eicosanoate + 0.0004 elaidate + 0.0116 EPA + 0.0029 gamma-linolenate + 0.0004 henicosanoic acid + 0.0004 lauric acid + 0.0004 lignocerate + 0.1915 linoleate + 0.0084 linolenate + 0.0004 margaric acid + 0.0004 mead acid + 0.0133 myristic acid + 0.0004 nervonic acid + 0.0004 nonadecylic acid + 0.1545 oleate + 0.0115 omega-3-arachidonic acid + 0.222 palmitate + 0.0219 palmitolate + 0.0004 pentadecylic acid + 0.0004 physeteric acid + 0.1498 stearate + 0.0025 stearidonic acid + 0.0004 tricosanoic acid + 0.0004 tridecylic acid + 0.0004 ximenic acid <=> fatty acid pool [endoplasmic reticulum]
- (MAR00860): lc3Cer + UDP-galactose => H+ + lc4Cer + UDP [cytoplasm]. Genes: B3GALT1 or B3GALT2 or B3GALT5
- (MAR04537): O2 + tetrahydrobiopterin + tryptophan => 4alpha-hydroxytetrahydrobiopterin + 5-hydroxy-L-tryptophan [cytoplasm]. Genes: TPH1 or TPH2
- (MAR12192): 3alpha,12alpha-dihydroxy-5beta-cholanate + UDP-glucuronate => UDP + Deoxycholic acid-3glucuronide, CDA-3G [endoplasmic reticulum]. Genes: UGT2A1 or UGT2B7
- (MAR03263): alloxan + 2 H+ + urea <=> H2O2 + urate [nucleus]. Genes: MPO
- (MAR11126): asparagine + 2 phenylalanine <=> 2 H2O + Phenylalanyl-Phenylalaninyl-Asparagine [cytoplasm]
- (MAR04264): H2O + nicotinamide D-ribonucleotide => nicotinamide ribonucleoside + Pi [cytoplasm]. Genes: NT5C or NT5M or NT5C1A or NT5C1B or NT5C3A or NT5C3B or NT5C2 or NT5E or NT5C1B-RDH14 or ACP3
- (MAR07541): chondroitin sulfate D (GlcNAc6S-GlcA2S) proteoglycan + H2O => [protein]-L-serine + chondroitin sulfate D (GlcNAc6S-GlcA2S), free chain [lysosome]
- (MAR03872): 10,11-dihydro-12-epi-LTB4 + ATP + CoA <=> 10,11-dihydro-LTB4-CoA + AMP + PPi [endoplasmic reticulum]. Genes: SLC27A2 or ACSL1 or ACSL3 or ACSL4 or ACSL5 or ACSL6
- (MAR03677): (7Z,10Z,13Z,16Z)-docosatetraenoyl-CoA + cholesterol => cholesterol-ester-7,10,13,16-docosa + CoA [endoplasmic reticulum]. Genes: SOAT1 or SOAT2
- (MAR08780): glyoxalate + H2O + NAD+ => 2 H+ + NADH + oxalate [cytoplasm]. Genes: LDHD or LDHAL6A or LDHAL6B or LDHB or LDHC or UEVLD
- (MAR06585): 1-phosphatidyl-1D-myo-inositol-5-phosphate + H2O => PI pool + Pi [endoplasmic reticulum]. Genes: PTEN or TPTE2
- (MAR04232): 2-aminomuconate semialdehyde <=> H+ + H2O + picolinic acid [cytoplasm]
- (MAR08194): globoside + N-acetylgalactosamine => beta-GalNAc-globoside + H2O [Golgi apparatus]. Genes: B3GNT3
- (MAR08219): dihydroceramide pool + NADP+ => ceramide pool + H+ + NADPH [cytoplasm]. Genes: DEGS1 or DEGS2
- (MAR04634): CoA + 3-Hydroxyhexadecanoylcarnitine <=> L-carnitine + 3-Hydroxyhexadecanoyl Coenzyme A [cytoplasm]. Genes: CPT1C or CPT1A or CPT1B
- (MAR01743): 5beta-cholestan-7alpha,24(S)-diol-3-one + H+ + NADPH => 5beta-cholestan-3alpha,7alpha,24(S)-triol + NADP+ [cytoplasm]. Genes: AKR1C4
- (MAR00629): H2O + PC-LD pool => choline + H+ + phosphatidate-LD-PC pool [cytoplasm]. Genes: PLD1 or PLD2 or PLD3 or PLD4 or PLD6
- (MAR00589): 1-acylglycerol-3P pool + acyl-CoA pool => CoA + phosphatidate-LD-PC pool [cytoplasm]. Genes: ABHD5 or LCLAT1 or MBOAT2 or AGPAT1 or AGPAT2 or AGPAT3 or AGPAT4 or AGPAT5 or MBOAT1
- (MAR00801): LacCer pool + UDP-galactose => globotriaosylceramide + H+ + UDP [cytoplasm]. Genes: A4GALT
- (MAR01347): 2-arachidonoylglycerol + H2O <=> arachidonate + glycerol + H+ [cytoplasm]. Genes: FAAH
- (MAR02526): 3(S)-hydroxy-tetracosa-12,15,18,21-all-cis-tetraenoyl-CoA => H2O + trans,cis,cis,cis,cis-2,12,15,18,21-tetracosapentaenoyl-CoA [cytoplasm]. Genes: HACD1 or HACD2 or HACD3 or HACD4 or HIGD2A
- (MAR03471): (2E,4Z,7Z,10Z)-hexadecatetraenoyl-CoA + H+ + NADPH <=> (3Z,7Z,10Z)-hexadecatrienoyl-CoA + NADP+ [peroxisome]. Genes: DECR2 or DECR1
- (MAR02364): H+ + NADPH + trans,cis-2,8,11-eicosatrienoyl-CoA => (8Z,11Z)-eicosadienoyl-CoA + NADP+ [cytoplasm]. Genes: TECRL or TECR
- (MAR12041): dihydroceramide pool + H+ + NADPH + O2 => H2O + NADP+ + Phytoceramide [cytoplasm]. Genes: DEGS2
- (MAR03170): FAD + heneicosanoyl-CoA => (2E)-heneicosenoyl-CoA + FADH2 [mitochondrion]. Genes: ACADM or ACAD9 or ACADVL or ACADL
- (MAR01261): 18-CoA-18-oxo-dinor-LTB4 + H2O => CoA + H+ + omega-carboxy-trinor-LTB4 [mitochondrion]. Genes: ACOT1 or ACOT2 or ACOT4 or ACOT6 or BAAT or ACOT7
- (MAR03955): CO2 + H2O => H+ + HCO3- [cytoplasm]. Genes: CA12 or CA13 or CA14 or CA1 or CA2 or CA3 or CA4 or CA5A or CA5B or CA6 or CA7 or CA8 or CA9 or NAE1
- (MAR04011): 5-methyl-THF + selenohomocysteine => H+ + selenomethionine + THF [nucleus]
- (MAR05400): glycogenin G7G1 + H2O => glucose + glycogenin G7 [cytoplasm]. Genes: AGL
- (MAR06832): CoA + Suberyl Carnitine <=> L-carnitine + Suberyl Coenzyme A [peroxisome]. Genes: CROT
- (MAR06979): AKG + N6,N6,N6-trimethyl-L-lysine + O2 => 3-hydroxy-N6,N6,N6-trimethyl-L-lysine + CO2 + succinate [cytoplasm]. Genes: TMLHE
- (MAR05186): 2-hydroxyphytanoyl-CoA + H2O + NADP+ => formyl-CoA + 2 H+ + NADPH + pristanic acid [peroxisome]. Genes: ALDH3A2 and HACL1
- (MAR01448): (R)-5-diphosphomevalonate + ADP <=> (R)-5-phosphomevalonate + ATP [cytoplasm]. Genes: PMVK
- (MAR01948): 17alpha-hydroxypregnenolone + H+ + NADPH + O2 => 17alpha,21-dihydroxypregnenolone + H2O + NADP+ [cytoplasm]. Genes: CYP21A2
- (MAR00681): 1-acylglycerol-LD-PE pool + H2O => glycerol + H+ + fatty acid pool [cytoplasm]. Genes: ABHD12 or ABHD6 or MGLL
- (MAR01993): H+ + NADPH + O2 + progesterone => 11beta-hydroxyprogesterone + H2O + NADP+ [cytoplasm]. Genes: CYP11B1 or CYP11B2
- (MAR04182): cytidine + GTP => CMP + GDP + H+ [cytoplasm]. Genes: NOL9 or FGGY or FN3K or FN3KRP or FAM20B
- (MAR07469): H+ + Tn-antigen + UDP => [protein]-L-serine + UDP-N-acetyl-D-galactosamine [lysosome]. Genes: NAGA
- (MAR04252): H2O + nicotinate ribonucleotide => nicotinate D-ribonucleoside + Pi [cytoplasm]. Genes: NT5C or NT5M or NT5C1A or NT5C1B or NT5C3A or NT5C3B or NT5C2 or NT5E or NT5C1B-RDH14 or ACP3 or RBAK
- (MAR03306): cis,cis-palmito-7,10-dienoyl-CoA + O2 => H2O2 + trans,cis,cis-2,7,10-hexadecatrienoyl-CoA [peroxisome]. Genes: ACOX1 or ACOX3
- (MAR03754): 3alpha,7alpha,12alpha-trihydroxy-5beta-cholest-24-enoyl-CoA + H2O <=> 24(R),25(R)-Varanoyl Coenzyme A [mitochondrion]. Genes: EHHADH or HADHA or HADHB or ECHS1
- (MAR06601): allantoate + H2O => urea + ureidoglycolate [cytoplasm]. Genes: ALLC
- (MAR11540): H2O + 3-Hydoxy-Suberyl Coenzyme A => CoA + H+ + 3-Hydoxy-Suberic Acid [peroxisome]
- (MAR07054): 7,12-dimethylbenz[a]anthracene + H+ + NADPH + O2 => 7,12-dimethylbenz[a]anthracene 5,6-oxide + H2O + NADP+ [cytoplasm]. Genes: CYP2C9 or CYP3A7 or CYP1A1 or CYP1B1 or CYP2C8 or CYP2C18 or CYP2C19 or CYP3A43 or CYP3A4 or CYP3A5 or CYP3A7-CYP3A51P
- (MAR06535): chloride + H+ + H2O2 <=> H2O + hypochlorite [cytoplasm]. Genes: PRDX6 or EPX or LPO or PXDNL or PXDN
- (MAR02114): provitamin D3 => vitamin D3 [cytoplasm]
- (MAR06571): 1D-myo-inositol-3-phosphate + H2O => inositol + Pi [cytoplasm]. Genes: BPNT2 or IMPA1 or IMPA2
- (MAR03046): 5-S-glutathionyl-dopamine <=> dopamine-O-quinone + GSH [peroxisome]. Genes: GSTK1
- (MAR08814): 1-phosphatidyl-1D-myo-inositol-3-phosphate + ATP => 1-phosphatidyl-1D-myo-inositol-3,4-bisphosphate + ADP + H+ [nucleus]. Genes: PIP5K1A or PIP5K1B or PIP5K1C or PIP5KL1
- (MAR09481): 2 H2O + kinetensin => kinetensin 1-7 + leucine + phenylalanine [cytoplasm]. Genes: CMA1
- (MAR03480): AMP + phytanoyl-CoA + PPi <=> ATP + CoA + phytanic acid [cytoplasm]. Genes: SLC27A2
- (MAR02437): linoleate + O2 => 9(S)-HPODE [cytoplasm]
- (MAR00314): docosanoyl-CoA + H2O => behenic acid + CoA + H+ [cytoplasm]. Genes: ACOT1 or ACOT2 or ACOT4 or ACOT6 or BAAT or ACOT7
- (MAR04699): betaine + homocysteine => dimethylglycine + methionine [cytoplasm]. Genes: BHMT or BHMT2
- (MAR08191): GD3 + UDP-N-acetyl-D-galactosamine => GD2 + H+ + UDP [Golgi apparatus]. Genes: B4GALNT1
- (MAR04746): H2O + 4 porphobilinogen => 4 H+ + hydroxymethylbilane + 4 NH3 [cytoplasm]. Genes: HMBS
- (MAR12340): UDP-glucuronate + 2-hydroxy-atorvastatin-acid / ortho-hydroxy-atorvastatin acid => UDP + 2-hydroxy-atorvastatin-acyl-glucuronide [endoplasmic reticulum]. Genes: UGT1A3 or UGT1A4
- (MAR08206): D-galactosyl-N-acylsphingosine + PAPS => H+ + PAP + sulfatide galactocerebroside [Golgi apparatus]. Genes: GAL3ST1
- (MAR08308): fucgalacglc13galacglcgal14acglcgalgluside heparan sulfate + GDP-L-fucose => fucfucgalacglc13galacglcgal14acglcgalgluside heparan sulfate + GDP + H+ [Golgi apparatus]. Genes: FUT9
- (MAR00646): H2O + sn-glycerol-3-PE => ethanolamine + H+ + sn-glycerol-3-phosphate [cytoplasm]. Genes: GPCPD1
- (MAR00810): globoside + UDP-N-acetyl-D-galactosamine => H+ + IV3GalNAca-Gb4Cer + UDP [cytoplasm]. Genes: GBGT1
- (MAR09529): H2O + N-acetylmuramoyl-ala => alanine + N-acetylmuramate [cytoplasm]. Genes: PGLYRP1 or PGLYRP2 or PGLYRP3 or PGLYRP4
- (MAR01670): choloyl-CoA + glycine => CoA + glycocholate [cytoplasm]. Genes: BAAT
- (MAR11133): glutamine + phenylalanine + tyrosine <=> 2 H2O + Phenylalanyl-Tyrosinyl-Glutamine [cytoplasm]
- (MAR07339): keratan sulfate I biosynthesis, precursor 4 + PAPS => H+ + keratan sulfate I biosynthesis, precursor 5 + PAP [Golgi apparatus]. Genes: CHST2 or CHST4 or CHST5 or CHST6
- (MAR12747): H+ + NADPH + O2 + ibuprofen-S => H2O + NADP+ + 2-hydroxy-S-ibuprofen [endoplasmic reticulum]. Genes: CYP2C9 or CYP2C8 or CYP2C19 or CYP3A4
- (MAR05425): behenic acid + 2 H+ + 3 NADPH + 3 O2 => 4 H2O + 3 NADP+ + Docosanedioicacid [endoplasmic reticulum]. Genes: CYP4F2 and CYP4F3
- (MAR03410): 2-trans-7,10,13,16,19-all-cis-docosahexaenoyl-CoA + H2O <=> 3(S)-hydroxy-docosa-7,10,13,16,19-all-cis-pentaenoyl-CoA [endoplasmic reticulum]. Genes: ELOVL1
- (MAR12432): H2O + 6'-beta-hydroxy-lovastatin lactone form => H+ + 6'-beta-hydroxy-lovastatin-acid form [cytoplasm]. Genes: PON3
- (MAR11369): 16alpha-hydroxyestrone + H+ + NADH => estriol + NAD+ [endoplasmic reticulum]
- (MAR07893): ADP + ITP <=> ATP + IDP [nucleus]. Genes: NME1 or NME2
- (MAR04749): CoA + Octenoyl Carnitine <=> L-carnitine + Octenoyl Coenzyme A [cytoplasm]. Genes: CPT1C or CPT1A or CPT1B
- (MAR04467): pyruvate + serine => alanine + hydroxypyruvate [peroxisome]. Genes: AGXT
- (MAR00968): (4Z,7Z,10Z,13Z,16Z)-docosapentaenoyl-CoA + CoA + H2O + NAD+ + O2 => (5Z,8Z,11Z,14Z,17Z)-eicosapentaenoyl-CoA + acetyl-CoA + H+ + H2O2 + NADH [peroxisome]. Genes: (ACOX1 and HSD17B4 and ACAA1) or (ACOX1 and EHHADH and ACAA1)
- (MAR05156): 261 ATP + 3 glycyl-tRNA(gly) + 262 H2O + 3 L-alanyl-tRNA(ala) + L-arginyl-tRNA(arg) + L-asparaginyl-tRNA(asn) + 13 L-aspartyl-tRNA(asp) + L-cysteinyl-tRNA(cys) + 3 L-glutaminyl-tRNA(gln) + 9 L-glutamyl-tRNA(glu) + L-histidyl-tRNA(his) + 8 L-isoleucyl-tRNA(ile) + 10 L-leucyl-tRNA(leu) + 7 L-lysyl-tRNA(lys) + 5 L-methionyl-tRNA(met) + 3 L-phenylalanyl-tRNA(phe) + 5 L-prolyl-tRNA(pro) + 3 L-seryl-tRNA(ser) + L-threonyl-tRNA(thr) + 4 L-tyrosyl-tRNA(tyr) + 6 L-valyl-tRNA(val) => 261 ADP + 334 H+ + mitoApo-[ACP] + 261 Pi + 3 tRNA(ala) + tRNA(arg) + tRNA(asn) + 13 tRNA(asp) + tRNA(cys) + 3 tRNA(gln) + 9 tRNA(glu) + 3 tRNA(gly) + tRNA(his) + 8 tRNA(ile) + 10 tRNA(leu) + 7 tRNA(lys) + 5 tRNA(met) + 3 tRNA(phe) + 5 tRNA(pro) + 3 tRNA(ser) + tRNA(thr) + 4 tRNA(tyr) + 6 tRNA(val) [cytoplasm]
- (MAR07553): chondroitin sulfate E (GalNAc4,6diS-GlcA), precursor 5a + PAPS => chondroitin sulfate E (GalNAc4,6diS-GlcA) proteoglycan + H+ + PAP [Golgi apparatus]. Genes: CHST7
- (MAR00746): H2O + sphinganine-1-phosphate => Pi + sphinganine [cytoplasm]. Genes: LPIN1 or LPIN2 or PLPP1 or PLPP2 or PLPP3 or LPIN3
- (MAR03365): H2O + trans,cis-hexadeca-2,9-dienoyl-CoA => (S)-3-hydroxypalmitoleoyl-CoA [peroxisome]. Genes: HADHA and EHHADH and ECI1 and ECI2

Group: reactions without an EC number (part 25 of 27)
